Pathway: Starch and sucrose metabolism - Oculina patagonica
KEGG pathway opg00500
Organism: Oculina patagonica
The steps and any description are KEGG's general ones. This genome's genes are matched to them by orthology.
Only part of this genome's gene assignments is listed here.
Class: Metabolism > Carbohydrate metabolism

Reactions
- D-Glucose 1-phosphate <=> D-Glucose 6-phosphate (R08639, EC 5.4.2.2). Catalysed by phosphoglucomutase: LOC144637807 (144637807).
- D-Glucose => D-Glucose 6-phosphate. ATP + D-Glucose <=> ADP + D-Glucose 6-phosphate (R00299, EC 2.7.1.1). Catalysed by hexokinase: LOC144642592 (144642592).
- UDP-glucose => D-Glucose 1-phosphate. UDP-glucose + H2O <=> UMP + D-Glucose 1-phosphate (R00287, EC 3.6.1.9). Catalysed by ectonucleotide pyrophosphatase/phosphodiesterase family member 1/3: LOC144639160 (144639160).
- D-Fructose => D-Fructose 6-phosphate. ATP + D-Fructose <=> ADP + D-Fructose 6-phosphate (R00760, EC 2.7.1.1). Catalysed by hexokinase: LOC144642592.
